A KEGG organism pathway
Organism: Mycolicibacterium rufum (Prokaryotes > Bacteria > Actinomycetota > Mycolicibacterium)
Projected from a reference pathway through KEGG orthologs, so not all of it need apply to this organism.

## Reaction sequence 1
1. Sulfate <=> Adenylyl sulfate. ATP + Sulfate <=> Diphosphate + Adenylyl sulfate (R00529, EC 2.7.7.4). Catalysed by bifunctional enzyme CysN/CysC: cysC (MJO55_01715), cysN (MJO55_19850); sulfate adenylyltransferase subunit 2: cysD (MJO55_01720), cysD (MJO55_19855).
2. Adenylyl sulfate => 3'-Phosphoadenylyl sulfate. ATP + Adenylyl sulfate <=> ADP + 3'-Phosphoadenylyl sulfate (R00509, EC 2.7.1.25). Catalysed by bifunctional enzyme CysN/CysC: cysC, cysN.
3. 3'-Phosphoadenylyl sulfate => Sulfite. Thioredoxin + 3'-Phosphoadenylyl sulfate <=> Thioredoxin disulfide + Sulfite + Adenosine 3',5'-bisphosphate (R02021, EC 1.8.4.8). Catalysed by phosphoadenosine phosphosulfate reductase: MJO55_17470.
4. Sulfite <=> Hydrogen sulfide. Hydrogen sulfide + 3 NADP+ + 3 H2O <=> Sulfite + 3 NADPH + 3 H+ (R00858, EC 1.8.1.2). Catalysed by sulfite reductase (NADPH) flavoprotein alpha-component: MJO55_16250. Alternatively: Hydrogen sulfide + 6 Oxidized ferredoxin + 3 H2O <=> Sulfite + 6 Reduced ferredoxin + 6 H+ (R00859, EC 1.8.7.1). Catalysed by sulfite reductase (ferredoxin): MJO55_17465.

## Further reactions
* 3-(Methylthio)propanoate => 3-(Methylthio)propanoyl-CoA. ATP + 3-(Methylthio)propanoate + CoA <=> AMP + Diphosphate + 3-(Methylthio)propanoyl-CoA (R10820, EC 6.2.1.44). Catalysed by 3-(methylthio)propionyl---CoA ligase: MJO55_23550.
* O-Acetyl-L-serine + Hydrogen sulfide => L-Cysteine. O-Acetyl-L-serine + Hydrogen sulfide <=> L-Cysteine + Acetate (R00897, EC 2.5.1.47). Catalysed by cysteine synthase: MJO55_24840.
* 3'-Phosphoadenylyl sulfate => Adenylyl sulfate. 3'-Phosphoadenylyl sulfate + H2O <=> Adenylyl sulfate + Orthophosphate (R00508, EC 3.1.3.7). Catalysed by 3'(2'), 5'-bisphosphate nucleotidase: MJO55_15965, MJO55_19845; bifunctional oligoribonuclease and PAP phosphatase NrnA: MJO55_10430.
* O-Succinyl-L-homoserine + Hydrogen sulfide => Succinate + L-Homocysteine. O-Succinyl-L-homoserine + Hydrogen sulfide <=> L-Homocysteine + Succinate (R01288, EC 2.5.1.48, 2.5.1.-). Catalysed by cystathionine gamma-synthase: MJO55_21140; O-succinylhomoserine sulfhydrylase: MJO55_02475.
* Hydrogen sulfide => Polysulfide. n Hydrogen sulfide + n Quinone <=> Polysulfide + n Hydroquinone (R10152, EC 1.8.5.4). Catalysed by sulfide:quinone oxidoreductase: MJO55_01885, MJO55_17485.
* Methanethiol => Dimethyl sulfide. S-Adenosyl-L-methionine + Methanethiol <=> S-Adenosyl-L-homocysteine + Dimethyl sulfide (R11546, EC 2.1.1.334). Catalysed by methanethiol S-methyltransferase: MJO55_07410.
* Thiosulfate => Sulfite. Thiosulfate + Cyanide ion <=> Sulfite + Thiocyanate (R01931, EC 2.8.1.1). Catalysed by thiosulfate/3-mercaptopyruvate sulfurtransferase: MJO55_23225, MJO55_04750, MJO55_07095.
* L-Homoserine => O-Succinyl-L-homoserine. Succinyl-CoA + L-Homoserine <=> CoA + O-Succinyl-L-homoserine (R01777, EC 2.3.1.46). Catalysed by homoserine O-acetyltransferase/O-succinyltransferase: MJO55_06405.
* Alkanesulfonate => Sulfite. Alkanesulfonate + Reduced FMN + Oxygen <=> Aldehyde + FMN + Sulfite + H2O (R07210, EC 1.14.14.5). Catalysed by FMN reductase: MJO55_19185; alkanesulfonate monooxygenase: MJO55_15540, MJO55_17620, MJO55_17735, MJO55_17740.
* Dimethyl sulfone => Methanesulfonic acid. Dimethyl sulfone + 2 Reduced FMN + 2 Oxygen <=> Methanesulfonic acid + Formaldehyde + 2 FMN + 2 H2O (R10203, EC 1.14.14.35). Catalysed by dimethylsulfone monooxygenase: sfnG (MJO55_22190).
* Methanesulfonic acid => Sulfite. Methanesulfonic acid + Reduced FMN + Oxygen <=> FMN + Sulfite + H2O + Formaldehyde (R10206, EC 1.14.14.34, 1.14.14.5). Catalysed by FMN reductase: MJO55_19185; alkanesulfonate monooxygenase: MJO55_15540, MJO55_17620, MJO55_17735, MJO55_17740.

## Other genes on the map
* MJO55_17515: sulfate ABC transporter substrate-binding protein [K23163]
* cysT (MJO55_17510): sulfate ABC transporter permease subunit CysT [K02046]
* cysW (MJO55_17505): sulfate ABC transporter permease subunit CysW [K02047]
* MJO55_17500: TOBE-like domain-containing protein [K02045; EC 7.3.2.3]
* MJO55_00525: ABC transporter substrate-binding protein [K15551]
* MJO55_00520: ABC transporter permease [K15552]
* MJO55_00530: ABC transporter ATP-binding protein [K10831; EC 7.6.2.7]
* MJO55_15545: ABC transporter substrate-binding protein [K15553]
* MJO55_17595: ABC transporter substrate-binding protein [K15553]
* MJO55_12015: ABC transporter permease subunit [K15554]
* MJO55_15555: ABC transporter permease [K15554]
* MJO55_17600: ABC transporter permease [K15554]
* MJO55_15550: ABC transporter ATP-binding protein [K15555; EC 7.6.2.14]
* MJO55_17605: ABC transporter ATP-binding protein [K15555; EC 7.6.2.14]

## Compounds on the reference map, across all species
Acetate; Succinate; 3'-Phosphoadenylyl sulfate; Adenosine 3',5'-bisphosphate; Sulfate; L-Serine; Acetaldehyde; Sulfur; Sulfite; L-Cysteine; L-Homocysteine; Adenylyl sulfate; Taurine; L-Homoserine; Hydrogen sulfide; Thiosulfate; Methanethiol; Dimethyl sulfide; O-Acetyl-L-serine; O-Succinyl-L-homoserine; Trithionate; Tetrathionate; 2-(Methylthio)ethanesulfonate; S,S-Dimethyl-beta-propiothetin; 3-(Methylthio)propanoate; Dimethyl sulfone; Dimethyl sulfoxide; Methanesulfonic acid; Alkanesulfonate; S-Sulfanylglutathione; Polysulfide; 3-(Methylthio)propanoyl-CoA; 3-(Methylthio)acryloyl-CoA; Protein-trisulfide

This pathway is Sulfur metabolism - Mycolicibacterium rufum.
KEGG pathway mrf00920
Class: Metabolism > Energy metabolism

Sulfur is an essential element for life and the metabolism of organic sulfur compounds plays an important role in the global sulfur cycle. Sulfur occurs in various oxidation states ranging from +6 in sulfate to -2 in sulfide (H2S). Sulfate reduction can occur in both an energy consuming assimilatory pathway and an energy producing dissimilatory pathway. The assimilatory pathway, which is found in a wide range of organisms, produces reduced sulfur compounds for the biosynthesis of S-containing amino acids and does not lead to direct excretion of sulfide. In the dissimilatory pathway, which is restricted to obligatory anaerobic bacterial and archaeal lineages, sulfate (or sulfur) is the terminal electron acceptor of the respiratory chain producing large quantities of inorganic sulfide. Both pathways start from the activation of sulfate by reaction with ATP to form adenylyl sulfate (APS). In the assimilatory pathway APS is converted to 3'-phosphoadenylyl sulfate (PAPS) and then reduced to sulfite, and sulfite is further reduced to sulfide by the assimilatory sulfite reductase. In the dissimilatory pathway APS is directly reduced to sulfite, and sulfite is further reduced to sulfide by the dissimilatory sulfite reductase. The capacity for oxidation of sulfur is quite widespread among bacteria and archaea, comprising phototrophs and chemolithoautotrophs. The SOX (sulfur-oxidation) system is a well-known sulfur oxidation pathway and is found in both photosynthetic and non-photosynthetic sulfur-oxidizing bacteria. Green sulfur bacteria and purple sulfur bacteria carry out anoxygenic photosynthesis with reduced sulfur compounds such as sulfide and elemental sulfur, as well as thiosulfate (in some species with the SOX system), as the electron donor for photoautotrophic growth. In some chemolithoautotrophic sulfur oxidizers (such as Thiobacillus denitrificans), it has been suggested that dissimilatory sulfur reduction enzymes operate in the reverse direction, forming a sulfur oxidation pathway from sulfite to APS and then to sulfate.

## Modules complete in this genome
* Assimilatory sulfate reduction, sulfate => H2S (M00176)

## Related pathways
* Glycine, serine and threonine metabolism; Cysteine and methionine metabolism; Methane metabolism; Other carbon fixation pathways
